Gut microbiome atlas model msp_1428: Sulfur metabolism
Organism: unclassified Lachnospiraceae (metagenomic species pangenome msp_1428)
3 reactions.
The model file names no subsystems; reactions are grouped by the subsystem or pathway that their identifiers have in BiGG, VMH, KEGG or MetaCyc, so a group may be only a fragment of its pathway.

1. 3'-Phospho-5'-adenylyl sulfate 3'(2')-phosphohydrolase, EC 3.1.3.7
   H2O + 3-phosphoadenylylsulfate => Phosphate + H+ + APS  (cytosol)

2. Sulfite:oxygen oxidoreductase, EC 1.8.3.1
   H2O + O2 + Sulfite => H2O2 + Sulfate + H+  (cytosol)

3. hydrogen-sulfide:NADP+ oxidoreductase, EC 1.8.1.2, 1.8.2.2
   3 NADPH + 4 H+ + Sulfite => 3 H2O + 3 NADP + H2S  (cytosol)